Organism: Mus musculus (translated from human by orthology)

Regulation collected from pathway and interaction resources:
Cdk2 (Cyclin-dependent kinase 2) acts on [this gene product] [PhosphoSite, RLIMS-P, SIGNOR, iPTMnet; PMID 27065328]
Myc (Myc proto-oncogene protein) activates [this gene product] [SPIKE; PMID 17093053]
Phosphorylation at Ser83 by Cdk2 [PhosphoSite, RLIMS-P, SIGNOR; PMID 27065328]; Ccna2 [PhosphoSite, RLIMS-P, SIGNOR; PMID 27065328]
Binding partners, no direction known: 1110059G10Rik [HuRI, IntAct; PMID 21516116, 25416956, 32296183]; Akap7 [HuRI, IntAct; PMID 25416956, 32296183]; Akap7 [HuRI, IntAct; PMID 25416956, 32296183]; Akt1 [HINT, HuRI, IntAct; PMID 27229929, 32296183, 35512704]; Banp [HINT, HuRI; PMID 26871637]; Cabp5 [HuRI, IntAct; PMID 25416956, 29892012, 31515488, 32296183]; Ccnk [HPRD, SPIKE; PMID 16189514, 17145710]; Ccp110 [HINT, Wang; PMID 21620453, 22441691, 24421332]; Cep290 [HINT, Wang; PMID 21620453, 22441691, 24421332, 26638075]; Coil [HPRD, SPIKE; PMID 16713569, 17145710]; Cryba4 [HINT, IntAct; PMID 25910212, 25416956, 31515488]; Dctd [HPRD, SPIKE; PMID 16189514, 17145710]; Fam90a1a [HuRI, IntAct; PMID 25416956, 32296183]; Fam90a1b [HuRI, IntAct; PMID 25416956, 32296183]; Gfap [HPRD, SPIKE; PMID 16189514, 17145710]; Hsf2 [HuRI, IntAct; PMID 32296183]; Hspb7 [HuRI, IntAct; PMID 25416956, 32296183]; Kifbp [HPRD, SPIKE; PMID 16189514, 17145710]; Nhlrc2 [HuRI, IntAct; PMID 25416956]; Paics [HPRD, SPIKE; PMID 16189514, 17145710]; Pard6b [HuRI, IntAct; PMID 25416956, 32296183]; Pin1 [HuRI, IntAct; PMID 25416956, 32296183]; Pin1rt1 [HuRI, IntAct; PMID 25416956, 32296183]; Rnf128 [HuRI, IntAct; PMID 25416956, 32296183]; Rpl9 [HINT, HuRI, IntAct; PMID 33961781, 25416956, 32296183]; Rpl9-ps6 [HINT, HuRI, IntAct; PMID 33961781, 25416956, 32296183]; Sall2 [HPRD, IntAct, SPIKE; PMID 16189514, 25416956, 17145710]; Thra [HuRI, IntAct; PMID 21516116, 32296183]; Zbtb24 [HuRI, IntAct; PMID 25416956, 32296183]

Target: Cep76
Identifier: Q0VEJ0
Protein name: Centrosomal protein of 76 kDa